AMP biosynthesis via salvage pathway in Acuticoccus sediminis

Class: Purine metabolism. Proteins placed by automatic annotation (unreviewed entries).

Sub-pathway: AMP from ADP
Step 1 of 1: adenylate kinase (EC 2.7.4.3). Genes: adk (DLJ53_07250, A0A8B2P543)
  AMP + ATP = 2 ADP [RHEA:12973]

Sub-pathway: AMP from adenine
Step 1 of 1: adenine phosphoribosyltransferase (EC 2.4.2.7). Genes: apt (DLJ53_20120, A0A8B2NKK6)
  AMP + diphosphate = 5-phospho-alpha-D-ribose 1-diphosphate + adenine [RHEA:16609]
